EMBL GEMs Paracoccus homiensis DSM 17862: Galactose metabolism
Organism: Paracoccus homiensis DSM 17862
3 reactions and 2 genes.
The model file names no subsystems; reactions are grouped by the subsystem or pathway that their identifiers have in BiGG, VMH, KEGG or MetaCyc, so a group may be only a fragment of its pathway.

reaction | equation | compartment | EC | gene rule | PMID
RAFGH: Raffinose galactohydrolase | H2O + Raffinose -> D-Galactose + Sucrose | cytosol | 3.2.1.22 | WP_090733899.1 | -
GLCAASE3: Beta-glucuronidase (tryptophanyl) | H2O + Tryptophanyl-beta-D-glucuronide -> D-Glucuronate + H+ + L-Tryptophan | cytosol | - | WP_090733842.1 | -
GLCURT: Glucuronosyltransferase (tryptophanyl) | L-Tryptophan + UDP-D-glucuronate <-> UDP + Tryptophanyl-beta-D-glucuronide | cytosol | - | - | -

Genes: WP_090733842.1, WP_090733899.1